# Predicted complex SLC44A2-STUM
Organism: Homo sapiens
Complex Portal accession: CPX-13045

Components:
1. STUM (Protein stum homolog, UniProt Q69YW2)
2. SLC44A2 (Choline transporter-like protein 2, UniProt Q8IWA5)

hu.MAP: huMAP3_00057.1
Evidence: machine learning method evidence used in automatic assertion (ECO:0008004)